Organism: Brassica napus
Source: MapMan bin assignment (PLAZA 5.0)

Genes assigned to this bin (4):
A06p17660, A08p28930, C05p20570, C08p20910

MapMan bin: RNA processing > RNA surveillance > exosome complex > associated co-factor activities > RNA degradation surveillance factor (SOP1)
Identifier: 16.4.1.2.4
Parent bin: RNA processing > RNA surveillance > exosome complex > associated co-factor activities
